One carbon pool by folate in Leishmania donovani
Subsystem of Path2Models BMID000000142254, a genome-scale metabolic model of Leishmania donovani. It holds 22 reactions and 10 genes.
The model assigns no subsystems; reactions are grouped by the KEGG pathway of their KEGG reaction, so a group may be only a fragment of its pathway. Arrows are two-way because the pipeline did not curate directions.

- (6R)-5,10-methylenetetrahydrofolate + dUMP <=> dTMP + dihydrofolate(2-) in the intracellular. 5,10-Methylenetetrahydrofolate:dUMP C-methyltransferase (EC 2.1.1.45), encoded by LDBPK_060890.
- H(+) + NADH(2-) + dihydrofolate(2-) <=> (6S)-5,6,7,8-tetrahydrofolate + NAD(+) in the intracellular. 5,6,7,8-tetrahydrofolate:NAD+ oxidoreductase (EC 1.5.1.3), encoded by LDBPK_060890.
- H(+) + NADH(2-) + folate <=> dihydrofolate(2-) + NAD(+) in the intracellular. dihydrofolate:NAD+ oxidoreductase (EC 1.5.1.3), encoded by LDBPK_060890.
- H(+) + dihydrofolate(2-) + NADPH <=> NADP(+) + (6S)-5,6,7,8-tetrahydrofolate in the intracellular. 5,6,7,8-tetrahydrofolate:NADP+ oxidoreductase (EC 1.5.1.3), encoded by LDBPK_060890.
- H(+) + NADPH + folate <=> dihydrofolate(2-) + NADP(+) in the intracellular. dihydrofolate:NADP+ oxidoreductase (EC 1.5.1.3), encoded by LDBPK_060890.
- H(+) + (6R)-5,10-methylenetetrahydrofolate + NADPH <=> 5-methyltetrahydrofolate(2-) + NADP(+) in the intracellular. 5-methyltetrahydrofolate:NADP+ oxidoreductase (EC 1.5.1.20, 1.7.99.5), encoded by LDBPK_366670.
- L-methionine zwitterion + (6S)-5,6,7,8-tetrahydrofolate <=> homocysteine zwitterion + 5-methyltetrahydrofolate(2-) in the intracellular. 5-Methyltetrahydrofolate:L-homocysteine S-methyltransferase (EC 2.1.1.13, 2.1.1.14), encoded by LDBPK_070240 or LDBPK_310010 or LDBPK_366570.
- H(+) + NADH(2-) + (6R)-5,10-methylenetetrahydrofolate <=> 5-methyltetrahydrofolate(2-) + NAD(+) in the intracellular. 5-methyltetrahydrofolate:NAD+ oxidoreductase (EC 1.5.1.20), encoded by LDBPK_366670.
- 2 H(+) + 2 reduced ferredoxin + (6R)-5,10-methylenetetrahydrofolate <=> 2 oxidized ferredoxin + 5-methyltetrahydrofolate(2-) in the intracellular. 5-methyltetrahydrofolate:ferredoxin oxidoreductase (EC 1.5.7.1), encoded by LDBPK_366670.
- 2 H(+) + 2 NADH(2-) + folate <=> (6S)-5,6,7,8-tetrahydrofolate + 2 NAD(+) in the intracellular. 5,6,7,8-tetrahydrofolate:NAD+ oxidoreductase (EC 1.5.1.3), encoded by LDBPK_060890.
- (6R)-5,10-methylenetetrahydrofolate + NAD(+) <=> NADH(2-) + (6R)-5,10-methenyltetrahydrofolate in the intracellular. 5,10-methylenetetrahydrofolate:NAD+ oxidoreductase (EC 1.5.1.15, 1.5.1.5), encoded by LDBPK_302590.
- H2O + (6R)-5,10-methenyltetrahydrofolate <=> H(+) + 10-formyltetrahydrofolate(2-) in the intracellular. 5,10-Methenyltetrahydrofolate 5-hydrolase (decyclizing) (EC 3.5.4.9, 6.3.4.3), encoded by LDBPK_302590.
- (6S)-5,6,7,8-tetrahydrofolate + N-formylmethionyl-tRNA(fMet) <=> 10-formyltetrahydrofolate(2-) + Met-tRNA(Met) in the intracellular. 10-Formyltetrahydrofolate:L-methionyl-tRNA N-formyltransferase (EC 2.1.2.9), encoded by LDBPK_322390.
- ATP + formate + (6S)-5,6,7,8-tetrahydrofolate <=> 10-formyltetrahydrofolate(2-) + ADP + phosphate in the intracellular. Formate:tetrahydrofolate ligase (ADP-forming) (EC 3.5.4.9, 6.3.4.3), encoded by LDBPK_302590.
- H(+) + N(2)-formyl-N(1)-(5-phospho-D-ribosyl)glycinamide(2-) + (6S)-5,6,7,8-tetrahydrofolate <=> 10-formyltetrahydrofolate(2-) + N(1)-(5-phospho-D-ribosyl)glycinamide(1-) in the intracellular. 10-Formyltetrahydrofolate:5'-phosphoribosylglycinamide formyltransferase (EC 2.1.2.2), encoded by LDBPK_302590.
- 10-formyltetrahydrofolate(2-) + 5-amino-1-(5-phospho-D-ribosyl)imidazole-4-carboxamide(2-) <=> 5-formamido-1-(5-phospho-D-ribosyl)imidazole-4-carboxamide(2-) + (6S)-5,6,7,8-tetrahydrofolate in the intracellular. 10-Formyltetrahydrofolate:5'-phosphoribosyl-5-amino-4-imidazolecarboxamide formyltransferase (EC 2.1.2.3), encoded by LDBPK_302590.
- (6R)-5,10-methylenetetrahydrofolate + H2O + glycine <=> L-serine + (6S)-5,6,7,8-tetrahydrofolate in the intracellular. 5,10-Methylenetetrahydrofolate:glycine hydroxymethyltransferase (EC 2.1.2.1), encoded by LDBPK_141400 or LDBPK_282530 or LDBPK_364000.
- NH4(+) + dihydrolipoylprotein + (6R)-5,10-methylenetetrahydrofolate <=> (6S)-5,6,7,8-tetrahydrofolate + S(8)-aminomethyldihydrolipoylprotein in the intracellular. S-aminomethyldihydrolipoylprotein:(6S)-tetrahydrofolate aminomethyltransferase (ammonia-forming) (EC 2.1.2.10), encoded by LDBPK_364000 or LDBPK_141400 or LDBPK_282530.
- 2 H(+) + 2 NADPH + folate <=> 2 NADP(+) + (6S)-5,6,7,8-tetrahydrofolate in the intracellular. 5,6,7,8-tetrahydrofolate:NADP+ oxidoreductase (EC 1.5.1.3), encoded by LDBPK_060890.
- (6R)-5,10-methylenetetrahydrofolate + NADP(+) <=> (6R)-5,10-methenyltetrahydrofolate + NADPH in the intracellular. 5,10-methylenetetrahydrofolate:NADP+ oxidoreductase (EC 1.5.1.5), encoded by LDBPK_302590.
- H2O + (6R)-5,10-methenyltetrahydrofolate <=> H(+) + 5-Formyltetrahydrofolate in the intracellular. S-Aminomethyldihydrolipoylprotein:(6S)-tetrahydrofolate aminomethyltransferase (ammonia-forming) (EC 2.1.2.10), encoded by LDBPK_364000.
- D-alanine zwitterion + (6R)-5,10-methylenetetrahydrofolate + H2O <=> 2-methylserine zwitterion + (6S)-5,6,7,8-tetrahydrofolate in the intracellular. 5,10-Methylenetetrahydrofolate:D-alanine 2-hydroxymethyltransferase (EC 2.1.2.7), encoded by LDBPK_141400 or LDBPK_282530 or LDBPK_364000.